Organism: Enterobacillus tribolii. Proteins placed by automatic annotation (unreviewed entries).

Member: glucosamine-1-phosphate N-acetyltransferase (EC 2.3.1.157); UDP-N-acetylglucosamine diphosphorylase (EC 2.7.7.23). Genes: glmU (C8D90_103366, A0A370QVM0)
  alpha-D-glucosamine 1-phosphate + acetyl-CoA = N-acetyl-alpha-D-glucosamine 1-phosphate + CoA + H(+) [RHEA:13725]
  N-acetyl-alpha-D-glucosamine 1-phosphate + UTP + H(+) = UDP-N-acetyl-alpha-D-glucosamine + diphosphate [RHEA:13509]

Pathway: LPS lipid A biosynthesis (bacterial outer membrane biogenesis) in Enterobacillus tribolii.
